Aeromonas_bestiarum_S12_bc12__testmultiplegenomes_RAST_fbamodel_SEED_model (TheMEMOLab/SalmonMicrobialGenomeAtlas_SMGA), a genome-scale metabolic model of Aeromonas bestiarum: subsystems with one or two reactions
The model file names no subsystems; reactions are grouped by the subsystem or pathway that their identifiers have in BiGG, VMH, KEGG or MetaCyc, so a group may be only a fragment of its pathway.

glycerol-3-phosphate to cytochrome bo oxidase electron transfer
- Glycerol-3-phosphate + Ubiquinone-8 -> Glycerone-phosphate + Ubiquinol-8 in the cytosol_0. sn glycerol 3 phosphate ubiquinone 8 oxidoreductase (EC 1.1.5.3, 1.1.99.5), encoded by Aeromonas_bestiarum_S12_bc12__testmultiplegenomes.RAST.CDS.2673 or Aeromonas_bestiarum_S12_bc12__testmultiplegenomes.RAST.CDS.1940 or (Aeromonas_bestiarum_S12_bc12__testmultiplegenomes.RAST.CDS.1942 and Aeromonas_bestiarum_S12_bc12__testmultiplegenomes.RAST.CDS.1941).
- Glycerol-3-phosphate + 2-Demethylmenaquinone 8 -> Glycerone-phosphate + 2-Demethylmenaquinol 8 in the cytosol_0. anaerobic glycerol 3 phosphate dehydrogenase (EC 1.1.5.3, 1.1.99.5), encoded by Aeromonas_bestiarum_S12_bc12__testmultiplegenomes.RAST.CDS.2673 or (Aeromonas_bestiarum_S12_bc12__testmultiplegenomes.RAST.CDS.1941 and Aeromonas_bestiarum_S12_bc12__testmultiplegenomes.RAST.CDS.1942).

(aminomethyl)phosphonate degradation
- H2O + PPi -> 2 Phosphate + H+ in the cytosol_0. diphosphate phosphohydrolase (EC 3.6.1.1), encoded by Aeromonas_bestiarum_S12_bc12__testmultiplegenomes.RAST.CDS.683 or Aeromonas_bestiarum_S12_bc12__testmultiplegenomes.RAST.CDS.1273.

Taurine and hypotaurine metabolism
- ATP + Acetate <-> ADP + Acetylphosphate in the cytosol_0. ATP:acetate phosphotransferase (EC 2.7.2.1, 2.7.2.15), encoded by Aeromonas_bestiarum_S12_bc12__testmultiplegenomes.RAST.CDS.650 or Aeromonas_bestiarum_S12_bc12__testmultiplegenomes.RAST.CDS.3571.
- Phosphate + Acetyl-CoA <-> CoA + Acetylphosphate in the cytosol_0. acetyl CoA phosphate acetyltransferase (EC 2.3.1.8), encoded by Aeromonas_bestiarum_S12_bc12__testmultiplegenomes.RAST.CDS.3572.

mixed acid fermentation
- Formate + H+ -> CO2 + H2 in the cytosol_0. Formate-hydrogen lyase, encoded by Aeromonas_bestiarum_S12_bc12__testmultiplegenomes.RAST.CDS.2444 or Aeromonas_bestiarum_S12_bc12__testmultiplegenomes.RAST.CDS.2446 or Aeromonas_bestiarum_S12_bc12__testmultiplegenomes.RAST.CDS.2445 or Aeromonas_bestiarum_S12_bc12__testmultiplegenomes.RAST.CDS.2447.

glycerol degradation I
- Glycerol [cytosol_0] <-> Glycerol [extracellular_0]. glycerol transport in/out via diffusion reversible, encoded by Aeromonas_bestiarum_S12_bc12__testmultiplegenomes.RAST.CDS.2676.

Carbon fixation pathways in prokaryotes
- NADPH + Acrylyl-CoA <-> NADP + Propionyl-CoA in the cytosol_0. propanoyl CoA NADP plus 2 oxidoreductase (EC 1.3.1.-, 1.3.1.84), encoded by Aeromonas_bestiarum_S12_bc12__testmultiplegenomes.RAST.CDS.4328.
- FAD + Succinate + H+ -> Fumarate + FADH2 in the cytosol_0. Succinate:(acceptor) oxidoreductase (EC 1.3.99.1), encoded by Aeromonas_bestiarum_S12_bc12__testmultiplegenomes.RAST.CDS.1891 or Aeromonas_bestiarum_S12_bc12__testmultiplegenomes.RAST.CDS.1890 or Aeromonas_bestiarum_S12_bc12__testmultiplegenomes.RAST.CDS.1046 or Aeromonas_bestiarum_S12_bc12__testmultiplegenomes.RAST.CDS.1045.

superoxide radicals degradation
- O2 + H2O2 -> 2 H+ + 2 O2- in the cytosol_0. Superoxide:superoxide oxidoreductase (EC 1.15.1.1), encoded by Aeromonas_bestiarum_S12_bc12__testmultiplegenomes.RAST.CDS.3984 or Aeromonas_bestiarum_S12_bc12__testmultiplegenomes.RAST.CDS.2974.

ATP biosynthesis
- ADP [cytosol_0] + Phosphate [cytosol_0] + 4 H+ [extracellular_0] <-> H2O [cytosol_0] + ATP [cytosol_0] + 3 H+ [cytosol_0]. F1 ATPase (EC 3.6.3.14, 7.1.2.2), encoded by Aeromonas_bestiarum_S12_bc12__testmultiplegenomes.RAST.CDS.4443 or Aeromonas_bestiarum_S12_bc12__testmultiplegenomes.RAST.CDS.4442 or (Aeromonas_bestiarum_S12_bc12__testmultiplegenomes.RAST.CDS.4447 and Aeromonas_bestiarum_S12_bc12__testmultiplegenomes.RAST.CDS.4444 and Aeromonas_bestiarum_S12_bc12__testmultiplegenomes.RAST.CDS.4448 and Aeromonas_bestiarum_S12_bc12__testmultiplegenomes.RAST.CDS.4445 and Aeromonas_bestiarum_S12_bc12__testmultiplegenomes.RAST.CDS.4446 and Aeromonas_bestiarum_S12_bc12__testmultiplegenomes.RAST.CDS.4440) or Aeromonas_bestiarum_S12_bc12__testmultiplegenomes.RAST.CDS.4441.

superpathway of methylglyoxal degradation
- D-Lactate + Ubiquinone-8 -> Pyruvate + Ubiquinol-8 in the cytosol_0. D-lactate dehydrogenase (EC 1.1.-.-, 1.1.2.4, 1.1.5.-), encoded by Aeromonas_bestiarum_S12_bc12__testmultiplegenomes.RAST.CDS.64.

aerobic respiration I (cytochrome c)
- NADH + H+ + Ubiquinone-8 -> NAD + Ubiquinol-8 in the cytosol_0. dihydronicotinamide adenine dinucleotide coenzyme Q reductase (EC 1.6.5.2, 1.6.5.3, 1.6.5.9), encoded by (Aeromonas_bestiarum_S12_bc12__testmultiplegenomes.RAST.CDS.1747 or Aeromonas_bestiarum_S12_bc12__testmultiplegenomes.RAST.CDS.142) or Aeromonas_bestiarum_S12_bc12__testmultiplegenomes.RAST.CDS.3749 or Aeromonas_bestiarum_S12_bc12__testmultiplegenomes.RAST.CDS.624.
- Succinate + Ubiquinone-8 -> Fumarate + Ubiquinol-8 in the cytosol_0. fumarate reductase complex ie FRD involved in anaerobic respiration repressed in aerobic respiration (EC 1.3.5.1, 1.3.99.1), encoded by Aeromonas_bestiarum_S12_bc12__testmultiplegenomes.RAST.CDS.1048 or (Aeromonas_bestiarum_S12_bc12__testmultiplegenomes.RAST.CDS.1891 and Aeromonas_bestiarum_S12_bc12__testmultiplegenomes.RAST.CDS.1890 and Aeromonas_bestiarum_S12_bc12__testmultiplegenomes.RAST.CDS.1045 and Aeromonas_bestiarum_S12_bc12__testmultiplegenomes.RAST.CDS.1046) or Aeromonas_bestiarum_S12_bc12__testmultiplegenomes.RAST.CDS.1893 or Aeromonas_bestiarum_S12_bc12__testmultiplegenomes.RAST.CDS.1892 or Aeromonas_bestiarum_S12_bc12__testmultiplegenomes.RAST.CDS.1047.

sedoheptulose bisphosphate bypass
- ATP + Sedoheptulose7-phosphate -> ADP + H+ + Sedoheptulose 1,7-bisphosphate in the cytosol_0. ATP:Sedoheptulose 7-phosphate 1-phosphotransferase (EC 2.7.1.11), encoded by Aeromonas_bestiarum_S12_bc12__testmultiplegenomes.RAST.CDS.2014.

Butanoate metabolism
- H+ + (2S)-2-hydroxy-2-methyl-3-oxobutanoate -> CO2 + (-)-acetoin in the cytosol_0. S 2 Hydroxy 2 methyl 3 oxobutanoate carboxy lyase (EC 4.1.1.5), encoded by Aeromonas_bestiarum_S12_bc12__testmultiplegenomes.RAST.CDS.3292.
- ATP + CoA + Acetoacetate -> PPi + AMP + H+ + Acetoacetyl-CoA in the cytosol_0. Acetoacetate:CoA ligase (AMP-forming) (EC 6.2.1.16), encoded by (Aeromonas_bestiarum_S12_bc12__testmultiplegenomes.RAST.CDS.3744 or Aeromonas_bestiarum_S12_bc12__testmultiplegenomes.RAST.CDS.2202 or Aeromonas_bestiarum_S12_bc12__testmultiplegenomes.RAST.CDS.1856 or Aeromonas_bestiarum_S12_bc12__testmultiplegenomes.RAST.CDS.3525 or Aeromonas_bestiarum_S12_bc12__testmultiplegenomes.RAST.CDS.1040) or Aeromonas_bestiarum_S12_bc12__testmultiplegenomes.RAST.CDS.4537.

methanogenesis from H2 and CO2
- H2O + Formyl-methanofurans + 2 Oxidizedferredoxin <-> CO2 + H+ + Methanofurans + 2 Reducedferredoxin in the cytosol_0. rxn46184_c0 (EC 1.2.7.12), encoded by Aeromonas_bestiarum_S12_bc12__testmultiplegenomes.RAST.CDS.1449.

Biosynthesis of siderophore group nonribosomal peptides
- H2O + Isochorismate -> Pyruvate + 2,3-Dihydroxy-2,3-dihydrobenzoate in the cytosol_0. Isochorismate pyruvate-hydrolase (EC 3.3.2.1), encoded by Aeromonas_bestiarum_S12_bc12__testmultiplegenomes.RAST.CDS.2416 or (Aeromonas_bestiarum_S12_bc12__testmultiplegenomes.RAST.CDS.1019 or Aeromonas_bestiarum_S12_bc12__testmultiplegenomes.RAST.CDS.3493 or Aeromonas_bestiarum_S12_bc12__testmultiplegenomes.RAST.CDS.1637).

S-adenosyl-L-methionine cycle I
- S-Ribosylhomocysteine -> Homocysteine + 4-5-dihydroxy-2-3-pentanedione in the cytosol_0. S ribosylhomocysteine lyase (EC 4.4.1.21), encoded by Aeromonas_bestiarum_S12_bc12__testmultiplegenomes.RAST.CDS.3766.

superpathway of (Kdo)2-lipid A biosynthesis
- D-Arabinose5-phosphate <-> D-Ribulose5-phosphate in the cytosol_0. D arabinose 5 phosphate aldose ketose isomerase (EC 5.3.1.13), encoded by Aeromonas_bestiarum_S12_bc12__testmultiplegenomes.RAST.CDS.281.

Lipid A-core biosynthesis (E. coli K-12)
- 3 H+ + kdo2-lipid a + ADP-L-glycero-D-manno-heptose <-> ADP + heptosyl-kdo2-lipidA in the cytosol_0. heptosyltransferase I (LPS core synthesis) (EC 2.4.-.-), encoded by Aeromonas_bestiarum_S12_bc12__testmultiplegenomes.RAST.CDS.1919.
- ADP-L-glycero-D-manno-heptose + heptosyl-kdo2-lipidA <-> ADP + heptosyl-heptosyl-kdo2-lipidA in the cytosol_0. heptosyltransferase II (LPS core synthesis) (EC 2.-.-.-), encoded by Aeromonas_bestiarum_S12_bc12__testmultiplegenomes.RAST.CDS.4336 or Aeromonas_bestiarum_S12_bc12__testmultiplegenomes.RAST.CDS.4334 or Aeromonas_bestiarum_S12_bc12__testmultiplegenomes.RAST.CDS.4388.

spermine and spermidine degradation I
- Acetyl-CoA + Spermidine -> CoA + H+ + N1-Acetylspermidine in the cytosol_0. Spermidine acetyltransferase (EC 2.3.1.57), encoded by Aeromonas_bestiarum_S12_bc12__testmultiplegenomes.RAST.CDS.1604.

Inositol phosphate metabolism
- H2O + Inositol 1-phosphate -> Phosphate + L-Inositol in the cytosol_0. 1D myo Inositol 1 phosphate phosphohydrolase (EC 3.1.3.25), encoded by Aeromonas_bestiarum_S12_bc12__testmultiplegenomes.RAST.CDS.2593.
- H2O + Inositol 4-phosphate -> Phosphate + L-Inositol in the cytosol_0. 1D myo Inositol 4 phosphate phosphohydrolase (EC 3.1.3.25), encoded by Aeromonas_bestiarum_S12_bc12__testmultiplegenomes.RAST.CDS.2593.

sporopollenin precursors biosynthesis
- H2O + Lauroyl-CoA -> CoA + H+ + ddca in the cytosol_0. lauroyl CoA hydrolase (EC 3.1.2.2), encoded by Aeromonas_bestiarum_S12_bc12__testmultiplegenomes.RAST.CDS.1344.

Tyrosine metabolism
- O2 + Homogentisate -> H+ + 4-Maleylacetoacetate in the cytosol_0. Homogentisate:oxygen 1,2-oxidoreductase (decyclizing) (EC 1.13.11.5), encoded by Aeromonas_bestiarum_S12_bc12__testmultiplegenomes.RAST.CDS.1665.
- H+ + Fumarate + Acetoacetate <-> H2O + Fumarylacetoacetate in the cytosol_0. 4 fumarylacetoacetate fumarylhydrolase (EC 3.7.1.2), encoded by Aeromonas_bestiarum_S12_bc12__testmultiplegenomes.RAST.CDS.1666.

Cyanoamino acid metabolism
- L-Glutamate + L-3-Cyanoalanine <-> H2O + gamma-Glutamyl-beta-cyanoalanine in the cytosol_0. (5-Glutamyl)-peptide:amino-acid 5-glutamyltransferase (EC 2.3.2.2), encoded by Aeromonas_bestiarum_S12_bc12__testmultiplegenomes.RAST.CDS.1209.

L-lysine biosynthesis I
- Pyruvate + L-Aspartate4-semialdehyde -> 2 H2O + H+ + Dihydrodipicolinate in the cytosol_0. L Aspartate 4 semialdehyde hydro lyase adding pyruvate and cyclizing (EC 4.2.1.52), encoded by Aeromonas_bestiarum_S12_bc12__testmultiplegenomes.RAST.CDS.457 or Aeromonas_bestiarum_S12_bc12__testmultiplegenomes.RAST.CDS.3565.

superpathway of phospholipid biosynthesis I (bacteria)
- Glycerol-3-phosphate + strcoa -> CoA + 1-octadecanoyl-sn-glycerol 3-phosphate in the cytosol_0. acyl CoA sn glycerol 3 phosphate 1 O acyltransferase (EC 2.3.1.15), encoded by Aeromonas_bestiarum_S12_bc12__testmultiplegenomes.RAST.CDS.4550 or Aeromonas_bestiarum_S12_bc12__testmultiplegenomes.RAST.CDS.4549 or Aeromonas_bestiarum_S12_bc12__testmultiplegenomes.RAST.CDS.4321 or Aeromonas_bestiarum_S12_bc12__testmultiplegenomes.RAST.CDS.4548.

Lipoic acid metabolism
- ATP + Lipoate -> PPi + Lipoyl-AMP in the cytosol_0. ATP:lipoate adenylyltransferase (EC 2.7.7.63), encoded by Aeromonas_bestiarum_S12_bc12__testmultiplegenomes.RAST.CDS.3129 or Aeromonas_bestiarum_S12_bc12__testmultiplegenomes.RAST.CDS.1293.
- ATP + (R)-Lipoic acid -> PPi + Lipoyl-AMP in the cytosol_0. ATP:lipoate adenylyltransferase (EC 2.7.7.63), encoded by Aeromonas_bestiarum_S12_bc12__testmultiplegenomes.RAST.CDS.1293 or Aeromonas_bestiarum_S12_bc12__testmultiplegenomes.RAST.CDS.3129.

2-deoxy-D-glucose 6-phosphate degradation
- H2O + 2-Deoxy-D-glucose 6-phosphate -> Phosphate + H+ + 2-Deoxy-D-glucose in the cytosol_0. 2-Deoxy-D-glucose 6-phosphate phosphohydrolase (EC 3.1.3.68), encoded by Aeromonas_bestiarum_S12_bc12__testmultiplegenomes.RAST.CDS.2294.

Butirosin and neomycin biosynthesis
- NADPH + FMN + 2 H+ -> NADP + FMNH2 in the cytosol_0. FMNH2:NADP+ oxidoreductase (EC 1.5.1.-, 1.5.1.29, 1.5.1.38), encoded by Aeromonas_bestiarum_S12_bc12__testmultiplegenomes.RAST.CDS.2504.

rubber biosynthesis
- Isopentenyldiphosphate + Farnesyldiphosphate -> PPi + H+ + trans,trans,cis-Geranylgeranyl diphosphate in the cytosol_0. Farnesyl diphosphate Isopentenyl diphosphate farnesyl cistransferase (EC 2.5.1.-), encoded by Aeromonas_bestiarum_S12_bc12__testmultiplegenomes.RAST.CDS.3235.

Tryptophan metabolism
- H2O + L-Tryptophan -> NH3 + Pyruvate + indol in the cytosol_0. L tryptophan indole lyase deaminating pyruvate forming (EC 4.1.99.1), encoded by Aeromonas_bestiarum_S12_bc12__testmultiplegenomes.RAST.CDS.1928.
- 2-Amino-3-carboxymuconate semialdehyde -> H2O + Quinolinate in the cytosol_0. rxn02989, encoded by unknown gene.

glycerol degradation V
- Phosphoenolpyruvate + Glycerone <-> Pyruvate + Glycerone-phosphate in the cytosol_0. Phosphoenolpyruvate:glycerone phosphotransferase (EC 2.7.1.121), encoded by Aeromonas_bestiarum_S12_bc12__testmultiplegenomes.RAST.CDS.1220 or Aeromonas_bestiarum_S12_bc12__testmultiplegenomes.RAST.CDS.200 or Aeromonas_bestiarum_S12_bc12__testmultiplegenomes.RAST.CDS.200 or Aeromonas_bestiarum_S12_bc12__testmultiplegenomes.RAST.CDS.199 or Aeromonas_bestiarum_S12_bc12__testmultiplegenomes.RAST.CDS.200 or Aeromonas_bestiarum_S12_bc12__testmultiplegenomes.RAST.CDS.198 or Aeromonas_bestiarum_S12_bc12__testmultiplegenomes.RAST.CDS.200.

formaldehyde oxidation II (glutathione-dependent)
- NADP + S-(Hydroxymethyl)glutathione <-> NADPH + H+ + S-Formylglutathione in the cytosol_0. S-(hydroxymethyl)glutathione:NADP+ oxidoreductase (EC 1.1.1.284), encoded by Aeromonas_bestiarum_S12_bc12__testmultiplegenomes.RAST.CDS.4295.

Geraniol degradation
- 3-Hydroxy-3-(4-methylpent-3-en-1-yl)glutaryl-CoA <-> Acetate + 7-Methyl-3-oxo-6-octenoyl-CoA in the cytosol_0. 3 hydroxy 3 4 methylpent 3 en 1 ylglutaryl CoA acetate lyase 7 methyl 3 oxooct 6 enoyl CoA forming (EC 4.1.3.26, 4.1.3.4), encoded by Aeromonas_bestiarum_S12_bc12__testmultiplegenomes.RAST.CDS.2344.

adenosylcobalamin biosynthesis II (aerobic)
- S-Adenosyl-L-methionine + UroporphyrinogenIII <-> S-Adenosyl-homocysteine + H+ + Precorrin 1 in the cytosol_0. S-adenosyl-L-methionine:uroporphyrinogen-III C-methyltransferase (EC 2.1.1.107), encoded by Aeromonas_bestiarum_S12_bc12__testmultiplegenomes.RAST.CDS.845 or Aeromonas_bestiarum_S12_bc12__testmultiplegenomes.RAST.CDS.665 or Aeromonas_bestiarum_S12_bc12__testmultiplegenomes.RAST.CDS.88.
- S-Adenosyl-L-methionine + Precorrin 1 <-> S-Adenosyl-homocysteine + Precorrin 2 in the cytosol_0. S-adenosyl-L-methionine:precorrin-1 C-methyltransferase (EC 2.1.1.107), encoded by Aeromonas_bestiarum_S12_bc12__testmultiplegenomes.RAST.CDS.665 or Aeromonas_bestiarum_S12_bc12__testmultiplegenomes.RAST.CDS.845 or Aeromonas_bestiarum_S12_bc12__testmultiplegenomes.RAST.CDS.88.

D-Alanine metabolism
- L-Alanine <-> D-Alanine in the cytosol_0. alanine racemase (EC 5.1.1.1), encoded by (Aeromonas_bestiarum_S12_bc12__testmultiplegenomes.RAST.CDS.3444 or Aeromonas_bestiarum_S12_bc12__testmultiplegenomes.RAST.CDS.2479) or Aeromonas_bestiarum_S12_bc12__testmultiplegenomes.RAST.CDS.646.
- ATP + 2 D-Alanine -> ADP + Phosphate + H+ + Ala-Ala in the cytosol_0. D-AlanineD-Alanine ligase (ADP-forming) (EC 6.3.2.4), encoded by Aeromonas_bestiarum_S12_bc12__testmultiplegenomes.RAST.CDS.2000.

Biosynthesis of unsaturated fatty acids
- H2O + strcoa -> CoA + H+ + ocdca in the cytosol_0. Stearoyl CoA hydrolase (EC 3.1.2.2), encoded by Aeromonas_bestiarum_S12_bc12__testmultiplegenomes.RAST.CDS.1344.

ophiobolin F biosynthesis
- Isopentenyldiphosphate + Geranylgeranyl diphosphate -> PPi + H+ + pendp in the cytosol_0. geranylgeranyl diphosphate isopentenyl diphosphate transtransferase (EC 2.5.1.81), encoded by Aeromonas_bestiarum_S12_bc12__testmultiplegenomes.RAST.CDS.3532.

Synthesis and degradation of ketone bodies
- NAD + (R)-3-Hydroxybutanoate <-> NADH + H+ + Acetoacetate in the cytosol_0. 3 Hydroxybutanoate NAD plus oxidoreductase (EC 1.1.1.30), encoded by Aeromonas_bestiarum_S12_bc12__testmultiplegenomes.RAST.CDS.2511.
- HMG-CoA <-> Acetyl-CoA + Acetoacetate in the cytosol_0. S 3 hydroxy 3 methylglutaryl CoA acetoacetate lyase acetyl CoA forming (EC 4.1.3.4), encoded by Aeromonas_bestiarum_S12_bc12__testmultiplegenomes.RAST.CDS.2344.

phenylmercury acetate degradation
- NADP + Hg <-> NADPH + H+ + Hg2+ in the cytosol_0. Hg:NADP+ oxidoreductase (EC 1.16.1.1), encoded by Aeromonas_bestiarum_S12_bc12__testmultiplegenomes.RAST.CDS.2794.

Selenocompound metabolism
- H2O + ATP + Selenide -> Phosphate + AMP + 2 H+ + Selenophosphate in the cytosol_0. ATP:selenide, water phosphotransferase (EC 2.7.9.3), encoded by Aeromonas_bestiarum_S12_bc12__testmultiplegenomes.RAST.CDS.2181.

long-chain fatty acid activation
- ATP + CoA + ocdca -> PPi + AMP + H+ + strcoa in the cytosol_0. acyl coenzyme A ligase (EC 6.2.1.3), encoded by Aeromonas_bestiarum_S12_bc12__testmultiplegenomes.RAST.CDS.2202 or Aeromonas_bestiarum_S12_bc12__testmultiplegenomes.RAST.CDS.3744 or Aeromonas_bestiarum_S12_bc12__testmultiplegenomes.RAST.CDS.3525 or Aeromonas_bestiarum_S12_bc12__testmultiplegenomes.RAST.CDS.1856 or Aeromonas_bestiarum_S12_bc12__testmultiplegenomes.RAST.CDS.1040.
- ATP + CoA + Myristic acid -> PPi + AMP + H+ + Myristoyl-CoA in the cytosol_0. acyl coenzyme A ligase (EC 6.2.1.3), encoded by Aeromonas_bestiarum_S12_bc12__testmultiplegenomes.RAST.CDS.1856 or Aeromonas_bestiarum_S12_bc12__testmultiplegenomes.RAST.CDS.3525 or Aeromonas_bestiarum_S12_bc12__testmultiplegenomes.RAST.CDS.2202 or Aeromonas_bestiarum_S12_bc12__testmultiplegenomes.RAST.CDS.3744 or Aeromonas_bestiarum_S12_bc12__testmultiplegenomes.RAST.CDS.1040.

L-valine degradation I
- FADH2 + Methacrylyl-CoA -> FAD + H+ + Isobutyryl-CoA in the cytosol_0. isobutyryl CoA dehydrogenase (EC 1.3.8.-), encoded by Aeromonas_bestiarum_S12_bc12__testmultiplegenomes.RAST.CDS.2337.

Aminobenzoate degradation
- H2O + 4-Nitrophenyl phosphate -> Phosphate + PNP in the cytosol_0. 4-Nitrophenyl phosphate phosphohydrolase (EC 3.1.3.1, 3.1.3.2, 3.1.3.41), encoded by Aeromonas_bestiarum_S12_bc12__testmultiplegenomes.RAST.CDS.1469 or Aeromonas_bestiarum_S12_bc12__testmultiplegenomes.RAST.CDS.1470.

superpathway of histidine, purine, and pyrimidine biosynthesis
- S-Dihydroorotate + Ubiquinone-8 -> Orotate + Ubiquinol-8 in the cytosol_0. S dihydroorotate quinone oxidoreductase (EC 1.3.3.1, 1.3.5.2), encoded by Aeromonas_bestiarum_S12_bc12__testmultiplegenomes.RAST.CDS.2110.

9-decynoate biosynthesis
- ATP + Decanoate + ACP -> PPi + AMP + H+ + Decanoyl-ACP in the cytosol_0. acyl-[acyl-carrier-protein] synthetase  (n-C10:0) (EC 6.2.1.20), encoded by Aeromonas_bestiarum_S12_bc12__testmultiplegenomes.RAST.CDS.864 or Aeromonas_bestiarum_S12_bc12__testmultiplegenomes.RAST.CDS.863 or Aeromonas_bestiarum_S12_bc12__testmultiplegenomes.RAST.CDS.2150.

superpathway of purine nucleotides de novo biosynthesis II
- ATP + Formate + GAR -> ADP + Phosphate + H+ + N-Formyl-GAR in the cytosol_0. glycinamide ribonucleotide transformylase (EC 2.1.2.-), encoded by Aeromonas_bestiarum_S12_bc12__testmultiplegenomes.RAST.CDS.2293.

Benzoate degradation
- H2O + 3-oxoadipate-enol-lactone -> H+ + 3-Oxoadipate in the cytosol_0. 4-Carboxymethylbut-3-en-4-olide enol-lactonohydrolase (EC 3.1.1.24), encoded by Aeromonas_bestiarum_S12_bc12__testmultiplegenomes.RAST.CDS.2653 or Aeromonas_bestiarum_S12_bc12__testmultiplegenomes.RAST.CDS.2740 or Aeromonas_bestiarum_S12_bc12__testmultiplegenomes.RAST.CDS.1543.

aminopropanol phosphate biosynthesis II
- H+ + L-2-Amino-acetoacetate -> CO2 + Aminoacetone in the cytosol_0. L-2-amino-3-oxobutanoate decarboxylation (spontaneous), encoded by Aeromonas_bestiarum_S12_bc12__testmultiplegenomes.RAST.CDS.3998.

thiamine diphosphate biosynthesis I (E. coli)
- 2 H+ + 4-Amino-2-methyl-5-diphosphomethylpyrimidine + (2R,5Z)-4-methyl-5-[2-(phosphonatooxy)ethylidene]-2,5-dihydro-1,3-thiazole-2-carboxylate -> CO2 + PPi + Thiamine phosphate in the cytosol_0. thiamin phosphate synthase (EC 2.5.1.3), encoded by Aeromonas_bestiarum_S12_bc12__testmultiplegenomes.RAST.CDS.4062.

thiazole biosynthesis II (aerobic bacteria)
- PPi + Adenylated-ThiS-Proteins -> ATP + C-terminal Gly-Gly residue in the cytosol_0. ATP:[ThiS] adenylyltransferase (EC 2.7.7.73, 2.7.7.M15), encoded by Aeromonas_bestiarum_S12_bc12__testmultiplegenomes.RAST.CDS.4061.
- 2 H2O + H+ + (2R,5Z)-4-methyl-5-[2-(phosphonatooxy)ethylidene]-2,5-dihydro-1,3-thiazole-2-carboxylate + C-terminal Gly-Gly residue -> 1-deoxy-D-xylulose5-phosphate + Iminoglycine + C-terminal Gly-NH-CH(2)-C(O)SH residue in the cytosol_0. thiazole synthase (EC 2.8.1.10), encoded by Aeromonas_bestiarum_S12_bc12__testmultiplegenomes.RAST.CDS.4059.

bis(guanylyl molybdenum cofactor) biosynthesis
- H+ + Molybdopterin + Mo-molybdopterin <-> H2O + bis(molybdenum cofactor) in the cytosol_0. rxn41683_c0, encoded by Aeromonas_bestiarum_S12_bc12__testmultiplegenomes.RAST.CDS.1178.
- 2 GTP + bis(molybdenum cofactor) <-> 2 PPi + bis(guanylyl molybdopterin) cofactor in the cytosol_0. rxn44539_c0 (EC 2.7.7.77), encoded by Aeromonas_bestiarum_S12_bc12__testmultiplegenomes.RAST.CDS.1178.

L-lysine degradation VII
- H2O2 + 2-Oxo-6-aminocaproate -> H2O + CO2 + 5-Aminopentanoate in the cytosol_0. RXN-8243, encoded by unknown gene.

cytidylyl molybdenum cofactor biosynthesis
- CTP + Mo-molybdopterin <-> PPi + MCD in the cytosol_0. molybdenum cofactor cytidylyltransferase (EC 2.7.7.76), encoded by Aeromonas_bestiarum_S12_bc12__testmultiplegenomes.RAST.CDS.2240.

prenylated FMNH2 biosynthesis
- FMNH2 + DMAP <-> Phosphate + 3,3,4,5-tetramethyl-7-[(2S,3S,4R)-2,3,4-trihydroxy-5-(phosphonatooxy)pentyl]-2,3-dihydro-1H,7H-naphtho[1,8-fg]pteridine-9,11(8H,10H)-dione in the cytosol_0. rxn46694_c0 (EC 2.5.1.129), encoded by Aeromonas_bestiarum_S12_bc12__testmultiplegenomes.RAST.CDS.685.

biotin biosynthesis II
- L-Lysine + 8-Amino-7-oxononanoate <-> 7-8-Diaminononanoate + Allysine in the cytosol_0. L-lysine:8-amino-7-oxononanoate aminotransferase (EC 2.6.1.105), encoded by Aeromonas_bestiarum_S12_bc12__testmultiplegenomes.RAST.CDS.2856.

thiazole biosynthesis I (facultative anaerobic bacteria)
- NADPH + S-Adenosyl-L-methionine + L-Tyrosine <-> NADP + L-Methionine + p-Cresol + 5'-Deoxyadenosine + Iminoglycine in the cytosol_0. rxn42709_c0 (EC 4.1.99.19), encoded by Aeromonas_bestiarum_S12_bc12__testmultiplegenomes.RAST.CDS.4058.

guanylyl molybdenum cofactor biosynthesis
- GTP + Mo-molybdopterin <-> PPi + MGD in the cytosol_0. MobA (EC 2.7.7.77), encoded by Aeromonas_bestiarum_S12_bc12__testmultiplegenomes.RAST.CDS.1178.

pyruvate fermentation to acetate and lactate I
- NAD + CoA + Pyruvate -> NADH + CO2 + Acetyl-CoA in the cytosol_0. pyruvate:NAD+ 2-oxidoreductase (CoA-acetylating) (EC 1.2.1.-, 1.2.1.M10, 1.2.4.1), encoded by (Aeromonas_bestiarum_S12_bc12__testmultiplegenomes.RAST.CDS.3418 or Aeromonas_bestiarum_S12_bc12__testmultiplegenomes.RAST.CDS.393) or Aeromonas_bestiarum_S12_bc12__testmultiplegenomes.RAST.CDS.391 or Aeromonas_bestiarum_S12_bc12__testmultiplegenomes.RAST.CDS.393 or Aeromonas_bestiarum_S12_bc12__testmultiplegenomes.RAST.CDS.392.

bis(tungstenpterin) cofactor biosynthesis
- H2O [cytosol_0] + ATP [cytosol_0] + tungstate [extracellular_0] -> ADP [cytosol_0] + Phosphate [cytosol_0] + H+ [cytosol_0] + tungstate [cytosol_0]. tungstate transport via ABC system (periplasm) (EC 7.3.2.g), encoded by Aeromonas_bestiarum_S12_bc12__testmultiplegenomes.RAST.CDS.1179 or Aeromonas_bestiarum_S12_bc12__testmultiplegenomes.RAST.CDS.1180 or Aeromonas_bestiarum_S12_bc12__testmultiplegenomes.RAST.CDS.1181.

methylerythritol phosphate pathway I
- H2O + 1-Hydroxy-2-methyl-2-butenyl 4-diphosphate + Oxidized-flavodoxins <-> 2 H+ + 2-C-methyl-D-erythritol2-4-cyclodiphosphate + Reduced-flavodoxins in the cytosol_0. rxn43581_c0 (EC 1.17.7.3), encoded by Aeromonas_bestiarum_S12_bc12__testmultiplegenomes.RAST.CDS.2550.

UDP-N-acetyl-beta-L-fucosamine biosynthesis
- UDP-2-acetamido-2,6-dideoxy-beta-L-talose <-> UDP-2-acetamido-2,6-dideoxy-L-galactose(2-) in the cytosol_0. UDP-2-acetamido-2,6-dideoxy-beta-L-talose 2-epimerase (EC 5.1.3.28), encoded by Aeromonas_bestiarum_S12_bc12__testmultiplegenomes.RAST.CDS.1371.

lipoate biosynthesis and incorporation III (Bacillus)
- Octanoyl-ACP + Gcv-H <-> H+ + ACP + N(6)-octanoyl-L-lysine residue in the cytosol_0. octanoyl:GcvH transferase (EC 2.3.1.181), encoded by Aeromonas_bestiarum_S12_bc12__testmultiplegenomes.RAST.CDS.999.

glycogen degradation I
- Phosphate + Maltotetraose -> Glucose-1-phosphate + Amylotriose in the cytosol_0. maltodextrin phosphorylase (EC 2.4.1.1), encoded by Aeromonas_bestiarum_S12_bc12__testmultiplegenomes.RAST.CDS.1972.

iron reduction and absorption
- NAD + 2 Fe2+ + H+ -> 2 fe3 + NADH in the cytosol_0. Fe2 plus NAD plus oxidoreductase (EC 1.16.1.7), encoded by unknown gene.